# Starch and sucrose metabolism - Brevundimonas staleyi
KEGG pathway bsta00500
Organism: Brevundimonas staleyi (Prokaryotes > Bacteria > Alphaproteobacteria > Brevundimonas)
The steps and any description are KEGG's general ones. This genome's genes are matched to them by orthology.
Class: Metabolism > Carbohydrate metabolism

Reactions:
- D-Glucose 1-phosphate => UDP-glucose. UTP + D-Glucose 1-phosphate <=> Diphosphate + UDP-glucose (R00289, EC 2.7.7.9). Catalysed by UTP--glucose-1-phosphate uridylyltransferase: ACETK8_01895.
- D-Glucose 1-phosphate <=> D-Glucose 6-phosphate (R08639, EC 5.4.2.2). Catalysed by phosphoglucomutase: ACETK8_14440; phosphomannomutase / phosphoglucomutase: ACETK8_01860.
- D-Glucose => D-Glucose 6-phosphate. ATP + D-Glucose <=> ADP + D-Glucose 6-phosphate (R00299, EC 2.7.1.2). Catalysed by glucokinase: glk (ACETK8_05175).
- D-Glucose 6-phosphate <=> D-Fructose 6-phosphate (R00771, EC 5.3.1.9). Catalysed by glucose-6-phosphate isomerase: pgi (ACETK8_01770).
- UDP-glucose + D-Glucose 6-phosphate => alpha,alpha'-Trehalose 6-phosphate. UDP-glucose + alpha-D-Glucose 6-phosphate <=> UDP + alpha,alpha'-Trehalose 6-phosphate (R02737, EC 2.4.1.15). Catalysed by trehalose 6-phosphate synthase: ACETK8_04150.
- alpha,alpha'-Trehalose 6-phosphate => alpha,alpha-Trehalose. alpha,alpha'-Trehalose 6-phosphate + H2O <=> alpha,alpha-Trehalose + Orthophosphate (R02778, EC 3.1.3.12). Catalysed by trehalose 6-phosphate phosphatase: otsB (ACETK8_04140).
- Cellobiose => D-Glucose. Cellobiose + H2O <=> 2 D-Glucose (R00306, EC 3.2.1.21). Catalysed by beta-glucosidase: ACETK8_15010, ACETK8_15025, ACETK8_17470, ACETK8_17770.
- Cellodextrin => Cellobiose + D-Glucose. Cellodextrin + (n-2) H2O <=> (n-2) D-Glucose + Cellobiose (R02887, EC 3.2.1.21). Catalysed by beta-glucosidase: ACETK8_15010, ACETK8_15025, ACETK8_17470, ACETK8_17770.
- Maltose => D-Glucose. Maltose + H2O <=> 2 D-Glucose (R00028, EC 3.2.1.20). Catalysed by alpha-glucosidase: ACETK8_17810.
- Sucrose => D-Glucose + D-Fructose. Sucrose + H2O <=> D-Fructose + D-Glucose (R00801, EC 3.2.1.20). Catalysed by alpha-glucosidase: ACETK8_17810.
- D-Fructose => D-Fructose 6-phosphate. ATP + D-Fructose <=> ADP + D-Fructose 6-phosphate (R00760, EC 2.7.1.4). Catalysed by fructokinase: ACETK8_16690.
- beta-D-Glucoside => D-Glucose. beta-D-Glucoside + H2O <=> D-Glucose + ROH (R03527, EC 3.2.1.21). Catalysed by beta-glucosidase: ACETK8_15010, ACETK8_15025, ACETK8_17470, ACETK8_17770.
